Retinol metabolism - Colobus angolensis palliatus (Angola colobus)
KEGG pathway cang00830
Organism: Colobus angolensis palliatus (Angola colobus) (Eukaryotes > Animals > Mammals > Primates)
The steps and any description are KEGG's general ones. This genome's genes are matched to them by orthology.
Class: Metabolism > Metabolism of cofactors and vitamins

Reactions:
- beta-Carotene => Retinal. beta-Carotene + Oxygen <=> 2 Retinal (R00032, EC 1.13.11.63). Catalysed by beta-carotene 15,15'-dioxygenase: BCO1 (105511938).
- Retinal => Retinoate. Retinal + NAD+ + H2O <=> Retinoate + NADH + H+ (R02123, EC 1.2.1.36). Catalysed by retinal dehydrogenase: ALDH1A2 (105510624), ALDH1A1 (105515251), ALDH1A3 (105522873).
- Retinoate => all-trans-Retinoyl-beta-glucuronide. Retinoate + UDP-glucuronate <=> all-trans-Retinoyl-beta-glucuronide + UDP (R02902, EC 2.4.1.17). Catalysed by glucuronosyltransferase: UGT2A3 (105500445), 105500776, 105500778, 105501230, 105501231, 105501232, 105501234, 105501235, UGT2A1 (105501239), 105501344, 105502936, 105505112, 105518889, 105527722.
- Retinoate => all-trans-18-Hydroxyretinoic acid. Retinoate + [Reduced NADPH---hemoprotein reductase] + Oxygen <=> all-trans-18-Hydroxyretinoic acid + [Oxidized NADPH---hemoprotein reductase] + H2O (R08390, EC 1.14.14.1, 1.14.14.-). Catalysed by cytochrome P450 family 1 subfamily A1: CYP1A1 (105505165); cytochrome P450 family 2 subfamily C: CYP2C259 (105527570); cytochrome P450 family 26 subfamily A: CYP26A1 (105506244); cytochrome P450 family 26 subfamily B: CYP26B1 (105514063); cytochrome P450 family 26 subfamily C: CYP26C1 (105506246); cytochrome P450 family 3 subfamily A4: CYP3A4 (105513064); cytochrome P450 family 3 subfamily A5: CYP3A5 (105513065); cytochrome P450 family 2 subfamily B6: CYP2B6 (105507826); cytochrome P450 family 2 subfamily C8: 105504518, 105527573; cytochrome P450 family 2 subfamily C9: CYP2C19B (105501587), CYP2C19A (105504516), 105504517.
- Retinoate => all-trans-5,6-Epoxyretinoic acid. Retinoate + NADPH + H+ + Oxygen <=> all-trans-5,6-Epoxyretinoic acid + NADP+ + H2O (R08391, EC 1.14.14.1, 1.14.14.-). Catalysed by cytochrome P450 family 2 subfamily S1: CYP2S1 (105507829); cytochrome P450 family 3 subfamily A4: CYP3A4; cytochrome P450 family 3 subfamily A5: CYP3A5; cytochrome P450 family 2 subfamily B6: CYP2B6.
- Retinoate => all-trans-4-Hydroxyretinoic acid. Retinoate + [Reduced NADPH---hemoprotein reductase] + Oxygen <=> all-trans-4-Hydroxyretinoic acid + [Oxidized NADPH---hemoprotein reductase] + H2O (R08392, EC 1.14.14.1, 1.14.14.-). Catalysed by cytochrome P450 family 1 subfamily A1: CYP1A1; cytochrome P450 family 1 subfamily A2: 105505164; cytochrome P450 family 2 subfamily C: CYP2C259; cytochrome P450 family 2 subfamily S1: CYP2S1; cytochrome P450 family 2 subfamily W1: 105522470; cytochrome P450 family 26 subfamily A: CYP26A1; cytochrome P450 family 26 subfamily B: CYP26B1; cytochrome P450 family 26 subfamily C: CYP26C1; cytochrome P450 family 3 subfamily A4: CYP3A4; cytochrome P450 family 3 subfamily A5: CYP3A5; cytochrome P450 family 2 subfamily B6: CYP2B6; cytochrome P450 family 2 subfamily C8: 105504518, 105527573; cytochrome P450 family 2 subfamily C9: CYP2C19B, CYP2C19A, 105504517.
- Retinal => Retinoate. Retinal + Oxygen + H2O <=> Retinoate + Hydrogen peroxide (R02125, EC 1.2.3.1). Catalysed by aldehyde oxidase: 105517419, AOX1 (105517425), 105517476.
- 11-cis-Retinal <=> 11-cis-Retinol. 11-cis-Retinol + NAD+ <=> 11-cis-Retinal + NADH + H+ (R03048, EC 1.1.1.315, 1.1.1.-). Catalysed by 11-cis-retinol dehydrogenase / 3alpha-hydroxysteroid dehydrogenase: RDH5 (105500576); retinol dehydrogenase 10: RDH10 (105522842).
- 11-cis-Retinol => 11-cis-Retinyl palmitate. Palmitoyl-CoA + 11-cis-Retinol <=> CoA + 11-cis-Retinyl palmitate (R08381, EC 2.3.1.76). Catalysed by diacylglycerol O-acyltransferase 1: DGAT1 (105509097).
- 11-cis-Retinol => 11-cis-Retinyl palmitate. Palmitoylphosphatidylcholine + 11-cis-Retinol <=> 11-cis-Retinyl palmitate + 2-Acyl-sn-glycero-3-phosphocholine (R08389, EC 2.3.1.135). Catalysed by phosphatidylcholine-retinol O-acyltransferase: LRAT (105524462).
- 11-cis-Retinal <=> 11-cis-Retinol. 11-cis-Retinol + NADP+ <=> 11-cis-Retinal + NADPH + H+ (R08380, EC 1.1.1.-). Catalysed by retinol dehydrogenase 10: RDH10; retinol dehydrogenase 11: RDH11 (105517255).
- 9-cis-Retinol <=> 9-cis-Retinal. 9-cis-Retinol + NAD+ <=> 9-cis-Retinal + NADH + H+ (R08382, EC 1.1.1.315). Catalysed by 11-cis-retinol dehydrogenase / 3alpha-hydroxysteroid dehydrogenase: RDH5.
- 9-cis-Retinal => 9-cis-Retinoic acid. 9-cis-Retinal + Oxygen + H2O <=> 9-cis-Retinoic acid + Hydrogen peroxide (R08384, EC 1.2.3.1). Catalysed by aldehyde oxidase: 105517419, AOX1, 105517476.
- 9-cis-Retinal => 9-cis-Retinoic acid. 9-cis-Retinal + NAD+ + H2O <=> 9-cis-Retinoic acid + NADH + H+ (R08385, EC 1.2.1.36). Catalysed by retinal dehydrogenase: ALDH1A2, ALDH1A1, ALDH1A3.
- 9-cis-Retinol <=> 9-cis-Retinal. 9-cis-Retinol + NADP+ <=> 9-cis-Retinal + NADPH + H+ (R08383, EC 1.1.1.-). Catalysed by retinol dehydrogenase 11: RDH11; retinol dehydrogenase 12: RDH12 (105517256).
- Retinol <=> Retinal. Retinol + NAD+ <=> Retinal + NADH + H+ (R02124, EC 1.1.1.1, 1.1.1.105). Catalysed by S-(hydroxymethyl)glutathione dehydrogenase / alcohol dehydrogenase: ADH5 (105505237); retinol dehydrogenase / 3alpha-hydroxysteroid dehydrogenase: DHRS9 (105525064); retinol dehydrogenase 16: 105500523; 17beta-estradiol 17-dehydrogenase / all-trans-retinol dehydrogenase (NAD+) / 3alpha(17beta)-hydroxysteroid dehydrogenase (NAD+): HSD17B6 (105500532); alcohol dehydrogenase 1/7: 105505245, 105512658, 105512659, ADH7 (105512699); alcohol dehydrogenase 4: ADH4 (105505238); all-trans-retinol dehydrogenase (NAD+): 105508672; dehydrogenase/reductase SDR family member 7C: DHRS7C (105505435).
- Retinol => Retinyl ester. Acyl-CoA + Retinol <=> CoA + Retinyl ester (R02366, EC 2.3.1.76). Catalysed by diacylglycerol O-acyltransferase 1: DGAT1; diacylglycerol O-acyltransferase 2-like protein 4: AWAT2 (105512633).
- Retinyl ester => Retinol. Retinyl palmitate + H2O <=> Retinol + Hexadecanoic acid (R02368, EC 3.1.1.-). Catalysed by patatin-like phospholipase domain-containing protein 4: PNPLA4 (105522897).
- Retinol <=> Retinyl palmitate. Palmitoyl-CoA + Retinol <=> CoA + Retinyl palmitate (R02367, EC 2.3.1.76). Catalysed by diacylglycerol O-acyltransferase 1: DGAT1; diacylglycerol O-acyltransferase 2-like protein 4: AWAT2.
- Retinol => all-trans-13,14-Dihydroretinol. all-trans-13,14-Dihydroretinol + Acceptor <=> Retinol + Reduced acceptor (R07163, EC 1.3.99.23). Catalysed by all-trans-retinol 13,14-reductase: RETSAT (105527572).
- Retinol <=> Retinal. Retinol + NADP+ <=> Retinal + NADPH + H+ (R08379, EC 1.1.1.300, 1.1.1.-). Catalysed by short-chain dehydrogenase/reductase 3: DHRS3 (105526532); retinol dehydrogenase 8: RDH8 (105520887); retinol dehydrogenase 10: RDH10; retinol dehydrogenase 11: RDH11; retinol dehydrogenase 12: RDH12; retinol dehydrogenase 13: RDH13 (105504873).
- Retinol => Retinyl ester. Phosphatidylcholine + Retinol <=> 2-Acyl-sn-glycero-3-phosphocholine + Retinyl ester (R08387, EC 2.3.1.135). Catalysed by phosphatidylcholine-retinol O-acyltransferase: LRAT.
- Retinyl ester => 11-cis-Retinol. Retinyl ester + H2O <=> 11-cis-Retinol + Fatty acid (R08388, EC 3.1.1.64). Catalysed by retinoid isomerohydrolase / lutein isomerase: RPE65 (105508088).
- Retinol => all-trans-3,4-Didehydroretinol. Retinol + 2 Reduced adrenal ferredoxin + 2 H+ + Oxygen <=> all-trans-3,4-Didehydroretinol + 2 Oxidized adrenal ferredoxin + 2 H2O (R11952, EC 1.14.19.53). Catalysed by all-trans-retinol 3,4-desaturase: 105511519.
